One subsystem of KBase model GCF_000015225.1, a genome-scale metabolic model of Thermofilum pendens Hrk 5: 33 reactions and 13 genes.
The model file names no subsystems; reactions are grouped by the subsystem or pathway that their identifiers have in BiGG, VMH, KEGG or MetaCyc, so a group may be only a fragment of its pathway.

- H2O [cytosol] + ATP [cytosol] + L-alanylglycine [extracellular space] => ADP [cytosol] + Phosphate [cytosol] + H+ [cytosol] + L-alanylglycine [cytosol]. oligopeptide-transporting ATPase (EC 3.6.3.23, 3.A.1.5.-), encoded by TPEN_RS08355 or TPEN_RS08350 or (TPEN_RS06385 and TPEN_RS08365).
- H2O [cytosol] + ATP [cytosol] + ala-L-Thr-L [extracellular space] => ADP [cytosol] + Phosphate [cytosol] + H+ [cytosol] + ala-L-Thr-L [cytosol]. Dipeptide transport via ABC system (ala-thr) (EC 3.A.1.5.-), encoded by TPEN_RS08355 or TPEN_RS08350 or (TPEN_RS06385 and TPEN_RS08365).
- H2O [cytosol] + ATP [cytosol] + ala-L-glu-L [extracellular space] => ADP [cytosol] + Phosphate [cytosol] + H+ [cytosol] + ala-L-glu-L [cytosol]. Dipeptide transport via ABC system (ala-glu) (EC 3.A.1.5.-), encoded by TPEN_RS08355 or TPEN_RS08350 or (TPEN_RS06385 and TPEN_RS08365).
- Phosphoenolpyruvate [cytosol] + Salicin [extracellular space] <=> Pyruvate [cytosol] + Salicin-6P [cytosol]. salicin transport via PEP:Pyr PTS, encoded by ptsP [TPEN_RS05620].
- H+ [extracellular space] + Glycerol-3-phosphate [extracellular space] <=> H+ [cytosol] + Glycerol-3-phosphate [cytosol]. glycerol-3-phosphate transport in via proton symport, encoded by TPEN_RS09290.
- H2O [cytosol] + ATP [cytosol] + Cys-Gly [extracellular space] => ADP [cytosol] + Phosphate [cytosol] + H+ [cytosol] + Cys-Gly [cytosol]. oligopeptide-transporting ATPase (EC 3.6.3.23, 3.A.1.5.-), encoded by TPEN_RS08355 or TPEN_RS08350 or (TPEN_RS06385 and TPEN_RS08365).
- H2O [cytosol] + ATP [cytosol] + Gly-Met [extracellular space] => ADP [cytosol] + Phosphate [cytosol] + H+ [cytosol] + Gly-Met [cytosol]. oligopeptide-transporting ATPase (EC 3.6.3.23, 3.A.1.5.-), encoded by TPEN_RS08355 or TPEN_RS08350 or (TPEN_RS06385 and TPEN_RS08365).
- 0.5 O2 [cytosol] + 2.5 H+ [cytosol] + Ubiquinol-8 [cytosol] => H2O [cytosol] + 2.5 H+ [extracellular space] + Ubiquinone-8 [cytosol]. cytochrome oxidase bo3 (ubiquinol-8: 2.5 protons), encoded by (TPEN_RS07705 and TPEN_RS07710) or TPEN_RS05785.
- H2O [cytosol] + ATP [cytosol] + ala-L-asp-L [extracellular space] => ADP [cytosol] + Phosphate [cytosol] + H+ [cytosol] + ala-L-asp-L [cytosol]. oligopeptide-transporting ATPase (EC 3.6.3.23, 3.A.1.5.-), encoded by TPEN_RS08355 or TPEN_RS08350 or (TPEN_RS06385 and TPEN_RS08365).
- H2O [cytosol] + ATP [cytosol] + Gly-Phe [extracellular space] => ADP [cytosol] + Phosphate [cytosol] + H+ [cytosol] + Gly-Phe [cytosol]. Gly-Phe ABC transporters (EC 3.A.1.5.-), encoded by TPEN_RS08355 or TPEN_RS08350 or (TPEN_RS06385 and TPEN_RS08365).
- H2O [cytosol] + ATP [cytosol] + Gly-Cys [extracellular space] => ADP [cytosol] + Phosphate [cytosol] + H+ [cytosol] + Gly-Cys [cytosol]. Gly-Cys ABC transporters (EC 3.A.1.5.-), encoded by TPEN_RS08355 or TPEN_RS08350 or (TPEN_RS06385 and TPEN_RS08365).
- H2O [cytosol] + ATP [cytosol] + Gly-Gln [extracellular space] => ADP [cytosol] + Phosphate [cytosol] + H+ [cytosol] + Gly-Gln [cytosol]. oligopeptide-transporting ATPase (EC 3.6.3.23, 3.A.1.5.-), encoded by TPEN_RS08355 or TPEN_RS08350 or (TPEN_RS06385 and TPEN_RS08365).
- H+ [extracellular space] + Riboflavin [extracellular space] <=> H+ [cytosol] + Riboflavin [cytosol]. riboflavin transport in via proton symport, encoded by TPEN_RS04785.
- Arsenate [cytosol] => Arsenate [extracellular space]. Arsenate transporter, encoded by TPEN_RS07845.
- H2O [cytosol] + ATP [cytosol] + Gly-Tyr [extracellular space] => ADP [cytosol] + Phosphate [cytosol] + H+ [cytosol] + Gly-Tyr [cytosol]. Gly-Try ABC transporters (EC 3.A.1.5.-), encoded by TPEN_RS08355 or TPEN_RS08350 or (TPEN_RS06385 and TPEN_RS08365).
- Co2+ [cytosol] <=> Co2+ [extracellular space]. cobalt transport in/out via permease (no H+), encoded by TPEN_RS07600.
- H2O [cytosol] + ATP [cytosol] + Ala-Leu [extracellular space] => ADP [cytosol] + Phosphate [cytosol] + H+ [cytosol] + Ala-Leu [cytosol]. oligopeptide-transporting ATPase (EC 3.6.3.23, 3.A.1.5.-), encoded by TPEN_RS08355 or TPEN_RS08350 or (TPEN_RS06385 and TPEN_RS08365).
- H2O [cytosol] + ATP [cytosol] + gly-asp-L [extracellular space] => ADP [cytosol] + Phosphate [cytosol] + H+ [cytosol] + gly-asp-L [cytosol]. oligopeptide-transporting ATPase (EC 3.6.3.23), encoded by TPEN_RS08355 or TPEN_RS08350 or (TPEN_RS06385 and TPEN_RS08365).
- H2O [cytosol] + ATP [cytosol] + gly-pro-L [extracellular space] => ADP [cytosol] + Phosphate [cytosol] + H+ [cytosol] + gly-pro-L [cytosol]. Dipeptide transport via ABC system (gly-pro-L) (EC 3.A.1.5.-), encoded by TPEN_RS08355 or TPEN_RS08350 or (TPEN_RS06385 and TPEN_RS08365).
- H2O [cytosol] + ATP [cytosol] + Gly-Leu [extracellular space] => ADP [cytosol] + Phosphate [cytosol] + H+ [cytosol] + Gly-Leu [cytosol]. Gly-Leu ABC transporters (EC 3.A.1.5.-), encoded by TPEN_RS08355 or TPEN_RS08350 or (TPEN_RS06385 and TPEN_RS08365).
- H2O [cytosol] + ATP [cytosol] + BIOT [extracellular space] => ADP [cytosol] + Phosphate [cytosol] + H+ [cytosol] + BIOT [cytosol]. Biotin ABC transporter, encoded by TPEN_RS07635.
- O2 [extracellular space] <=> O2 [cytosol]. O2 transport via diffusion, no gene assigned.
- H2O [cytosol] + ATP [cytosol] + gly-glu-L [extracellular space] => ADP [cytosol] + Phosphate [cytosol] + H+ [cytosol] + gly-glu-L [cytosol]. Dipeptide transport via ABC system (gly-glu), encoded by TPEN_RS08355 or TPEN_RS08350 or (TPEN_RS06385 and TPEN_RS08365).
- H2O [cytosol] + ATP [cytosol] + Ala-Gln [extracellular space] => ADP [cytosol] + Phosphate [cytosol] + H+ [cytosol] + Ala-Gln [cytosol]. oligopeptide-transporting ATPase (EC 3.6.3.23, 3.A.1.5.-), encoded by TPEN_RS08355 or TPEN_RS08350 or (TPEN_RS06385 and TPEN_RS08365).
- H2O [cytosol] + ATP [cytosol] + met-L-ala-L [extracellular space] => ADP [cytosol] + Phosphate [cytosol] + H+ [cytosol] + met-L-ala-L [cytosol]. Dipeptide transport via ABC system (met-ala) (EC 3.A.1.5.-), encoded by TPEN_RS08355 or TPEN_RS08350 or (TPEN_RS06385 and TPEN_RS08365).
- H2O [cytosol] + ATP [cytosol] + gly-asn-L [extracellular space] => ADP [cytosol] + Phosphate [cytosol] + H+ [cytosol] + gly-asn-L [cytosol]. Dipeptide transport via ABC system (gly-asn) (EC 3.A.1.5.-), encoded by TPEN_RS08355 or TPEN_RS08350 or (TPEN_RS06385 and TPEN_RS08365).
- H2O [cytosol] + ATP [cytosol] + Ala-His [extracellular space] => ADP [cytosol] + Phosphate [cytosol] + H+ [cytosol] + Ala-His [cytosol]. oligopeptide-transporting ATPase (EC 3.6.3.23, 3.A.1.5.-), encoded by TPEN_RS08355 or TPEN_RS08350 or (TPEN_RS06385 and TPEN_RS08365).
- CO2 [extracellular space] <=> CO2 [cytosol]. CO2 transporter via diffusion, no gene assigned.
- Sulfate [extracellular space] + H+ [extracellular space] => Sulfate [cytosol] + H+ [cytosol]. sulfate transport in via proton symport (EC 2.A.53.-.-), no gene assigned.
- Cl- [extracellular space] => Cl- [cytosol]. chlorideion transport out via diffusion, no gene assigned.
- NH3 [extracellular space] => NH3 [cytosol]. Ammonia transport via diffusion, no gene assigned.
- H2O [cytosol] + ATP [cytosol] + Mg [extracellular space] => ADP [cytosol] + Phosphate [cytosol] + H+ [cytosol] + Mg [cytosol]. Mg2+-importing ATPase (EC 3.6.3.2, 7.2.2.m), no gene assigned.
- Mg [cytosol] <=> Mg [extracellular space]. magnesium transport in/out via permease (no H+) (EC 1.A.35.-.-), encoded by TPEN_RS07600.

Genes: TPEN_RS08355, TPEN_RS08350, TPEN_RS06385, TPEN_RS08365, ptsP, TPEN_RS09290, TPEN_RS07705, TPEN_RS07710, TPEN_RS05785, TPEN_RS04785, TPEN_RS07845, TPEN_RS07600, TPEN_RS07635

Subsystem: Transport